Isoquinoline alkaloid biosynthesis in Bacillus cereus Rock1 3
Subsystem of AGORA2 Bacillus cereus Rock1 3, a genome-scale metabolic model of Bacillus cereus Rock1 3, version 2.01. It holds 3 reactions and 3 genes.

1. S-Adenosyl-L-methionine:unsaturated-phospholipid methyltransferase
   S-Adenosyl-L-methionine + Phospholipid olefinic fatty acid <-> S-Adenosyl-L-homocysteine + H+ + Phospholipid methylene fatty acid  (cytosol)
   Genes: BCERE0017_RS06910

2. S-Adenosyl-L-methionine: Avermectin B2a aglycone methyltransferase
   Avermectin B2a aglycone + S-Adenosyl-L-methionine <-> S-Adenosyl-L-homocysteine + Avermectin A2a aglycone + H+  (cytosol)
   Genes: BCERE0017_RS05360 or I0K03_RS05955 [WP_000428841.1]

3. S-adenosyl-L-homocysteine:Norgalanthamine N-methyltransferase
   S-Adenosyl-L-methionine + Epinorgalanthamine <-> S-Adenosyl-L-homocysteine + Galanthamine + H+  (cytosol)
   Genes: BCERE0017_RS05360 or I0K03_RS05955 [WP_000428841.1]